L-histidine degradation into L-glutamate in Ruegeria atlantica

Class: Amino-acid degradation. Proteins placed by automatic annotation (unreviewed entries).

Sub-pathway: N-formimidoyl-L-glutamate from L-histidine
Step 1 of 3: histidine ammonia-lyase (EC 4.3.1.3). Genes: hutH (RUM4293_01458, A0A0P1EMD4)
  L-histidine = trans-urocanate + NH4(+) [RHEA:21232]
Step 2 of 3: urocanate hydratase (EC 4.2.1.49). Genes: hutU (RUM4293_01456, A0A0P1EPN7)
  4-imidazolone-5-propanoate = trans-urocanate + H2O [RHEA:13101]
Step 3 of 3: imidazolonepropionase (EC 3.5.2.7). Genes: hutI (RUM4293_01459, A0A0P1E2W5)
  4-imidazolone-5-propanoate + H2O = N-formimidoyl-L-glutamate [RHEA:23660]
